# Tryptophan metabolism - Hymenobacter swuensis
KEGG pathway hsw00380
Organism: Hymenobacter swuensis (Prokaryotes > Bacteria > Bacteroidota > Hymenobacter)
Derived from the reference map by orthology, which does not show that the pathway is active here.
Class: Metabolism > Amino acid metabolism

Tryptophan metabolism, tryptophan => kynurenine => 2-aminomuconate (module M00038, complete in this genome)
Step 1: L-Tryptophan => L-Formylkynurenine. L-Tryptophan + Oxygen <=> L-Formylkynurenine (R00678, EC 1.13.11.11). Catalysed by tryptophan 2,3-dioxygenase: Hsw_2273.
Step 2: L-Formylkynurenine => L-Kynurenine. L-Formylkynurenine + H2O <=> Formate + L-Kynurenine (R01959, EC 3.5.1.9). Catalysed by arylformamidase: Hsw_1306.
Step 3: L-Kynurenine => 3-Hydroxy-L-kynurenine. L-Kynurenine + Oxygen + NADPH + H+ <=> 3-Hydroxy-L-kynurenine + NADP+ + H2O (R01960, EC 1.14.13.9). Catalysed by kynurenine 3-monooxygenase: Hsw_0117.
Step 4: 3-Hydroxy-L-kynurenine => 3-Hydroxyanthranilate. 3-Hydroxy-L-kynurenine + H2O <=> 3-Hydroxyanthranilate + L-Alanine (R02668, EC 3.7.1.3). Catalysed by kynureninase: Hsw_0112.
Step 5: 3-Hydroxyanthranilate => 2-Amino-3-carboxymuconate semialdehyde. 3-Hydroxyanthranilate + Oxygen <=> 2-Amino-3-carboxymuconate semialdehyde (R02665, EC 1.13.11.6). Catalysed by 3-hydroxyanthranilate 3,4-dioxygenase: Hsw_0109.
Step 6: 2-Amino-3-carboxymuconate semialdehyde => 2-Aminomuconate semialdehyde. 2-Amino-3-carboxymuconate semialdehyde <=> 2-Aminomuconate semialdehyde + CO2 (R04323, EC 4.1.1.45). Catalysed by aminocarboxymuconate-semialdehyde decarboxylase: Hsw_0111.
Step 7: 2-Aminomuconate semialdehyde => 2-Aminomuconate. 2-Aminomuconate semialdehyde + NAD+ + H2O <=> 2-Aminomuconate + H+ + NADH (R03889, EC 1.2.1.32). Catalysed by aminomuconate-semialdehyde/2-hydroxymuconate-6-semialdehyde dehydrogenase: Hsw_0099.

Further reactions
* 3-Hydroxyanthranilate => Cinnavalininate. 2 3-Hydroxyanthranilate + 4 Oxygen <=> Cinnavalininate + 2 Superoxide + 2 Hydrogen peroxide + 2 H+ (R02670, EC 1.11.1.21, 1.11.1.6). Catalysed by catalase: Hsw_2903, Hsw_0762; catalase-peroxidase: Hsw_1335.
* Indole-3-acetaldehyde => Indole-3-acetate. Indole-3-acetaldehyde + NAD+ + H2O <=> Indole-3-acetate + NADH + H+ (R02678, EC 1.2.1.3). Catalysed by aldehyde dehydrogenase (NAD+): Hsw_3846.
* (Indol-3-yl)acetamide => Indole-3-acetate. (Indol-3-yl)acetamide + H2O <=> Indole-3-acetate + Ammonia (R03096, EC 3.5.1.4). Catalysed by amidase: Hsw_1327.
* L-Formylkynurenine => Formylanthranilate. L-Formylkynurenine + H2O <=> Formylanthranilate + L-Alanine (R03936, EC 3.7.1.3). Catalysed by kynureninase: Hsw_0112.
* Formylanthranilate => Anthranilate. Formylanthranilate + H2O <=> Formate + Anthranilate (R00988, EC 3.5.1.9). Catalysed by arylformamidase: Hsw_1306.
* L-Kynurenine => Anthranilate. L-Kynurenine + H2O <=> Anthranilate + L-Alanine (R00987, EC 3.7.1.3). Catalysed by kynureninase: Hsw_0112.
* 2-Oxoadipate => Glutaryl-CoA. 2-Oxoadipate + CoA + NAD+ <=> Glutaryl-CoA + CO2 + NADH + H+ (R01933, EC 1.2.1.-). Catalysed by dihydrolipoyl dehydrogenase: Hsw_3873, Hsw_1084; 2-oxoglutarate dehydrogenase E2 component (dihydrolipoamide succinyltransferase): Hsw_1881, Hsw_3888.
* Glutaryl-CoA => Crotonoyl-CoA. Glutaryl-CoA + Electron-transferring flavoprotein <=> Crotonoyl-CoA + Reduced electron-transferring flavoprotein + CO2 (R02488, EC 1.3.8.6). Catalysed by glutaryl-CoA dehydrogenase: Hsw_3475.
* Acetoacetyl-CoA => Acetyl-CoA. 2 Acetyl-CoA <=> CoA + Acetoacetyl-CoA (R00238, EC 2.3.1.9). Catalysed by acetyl-CoA C-acetyltransferase: Hsw_2635.
* 2-Aminomuconate => gamma-Oxalocrotonate. 2-Aminomuconate + H2O <=> gamma-Oxalocrotonate + Ammonia (R03887, EC 3.5.99.5). Catalysed by 2-aminomuconate deaminase: Hsw_3527.
* 5-Hydroxy-N-formylkynurenine => 5-Hydroxykynurenine. 5-Hydroxy-N-formylkynurenine + H2O <=> 5-Hydroxykynurenine + Formate (R04911, EC 3.5.1.9). Catalysed by arylformamidase: Hsw_1306.
* 5-Hydroxyindoleacetaldehyde => 5-Hydroxyindoleacetate. 5-Hydroxyindoleacetaldehyde + NAD+ + H2O <=> 5-Hydroxyindoleacetate + H+ + NADH (R04903, EC 1.2.1.3). Catalysed by aldehyde dehydrogenase (NAD+): Hsw_3846.

Modules complete in this genome
* Tryptophan metabolism, tryptophan => kynurenine => 2-aminomuconate (M00038)
* NAD biosynthesis, tryptophan => quinolinate => NAD (M00912)
